1,6-anhydro-N-acetylmuramate degradation in Dyadobacter flavalbus

Class: Amino-sugar metabolism. Proteins placed by automatic annotation (unreviewed entries).

Member: anhydro-N-acetylmuramic acid kinase (EC 2.7.1.170). Genes: anmK (FEM33_00125, A0A5M8QZJ5)
  1,6-anhydro-N-acetyl-beta-muramate + ATP + H2O = N-acetyl-D-muramate 6-phosphate + ADP + H(+) [RHEA:24952]
